Taurine and hypotaurine metabolism - Staphylococcus halotolerans
KEGG pathway stam00430
Organism: Staphylococcus halotolerans (Prokaryotes > Bacteria > Bacilli > Staphylococcus)
Derived from the reference map by orthology, which does not show that the pathway is active here.
Only part of this genome's gene assignments is listed here.
Class: Metabolism > Metabolism of other amino acids

## Reactions
- Acetyl-CoA <=> Acetyl phosphate. Acetyl-CoA + Orthophosphate <=> CoA + Acetyl phosphate (R00230, EC 2.3.1.8). Catalysed by phosphate acetyltransferase: pta (AAB980_006860).

## Modules complete in this genome
- Phosphate acetyltransferase-acetate kinase pathway, acetyl-CoA => acetate (M00579)
